Organism: Sulfurimonas lithotrophica. Proteins placed by automatic annotation (unreviewed entries).

Sub-pathway: D-glyceraldehyde 3-phosphate and glycerone phosphate from D-glucose
Step 2 of 4: glucose-6-phosphate isomerase (EC 5.3.1.9). Genes: pgi (FJR48_03700, A0A5P8NZT6)
  alpha-D-glucose 6-phosphate = beta-D-fructose 6-phosphate [RHEA:11816]
Step 3 of 4: 6-phosphofructokinase (EC 2.7.1.11). Genes: FJR48_02265 (A0A5P8NYW6)
  beta-D-fructose 6-phosphate + ATP = beta-D-fructose 1,6-bisphosphate + ADP + H(+) [RHEA:16109]
Step 4 of 4: fructose-bisphosphate aldolase (EC 4.1.2.13). Genes: fbaA (FJR48_08875, A0A5P8P284)
  beta-D-fructose 1,6-bisphosphate = D-glyceraldehyde 3-phosphate + dihydroxyacetone phosphate [RHEA:14729]

Sub-pathway: D-glyceraldehyde 3-phosphate from glycerone phosphate
Step 1 of 1: triose-phosphate isomerase (EC 5.3.1.1). Genes: FJR48_09620 (A0A5P8P303)
  D-glyceraldehyde 3-phosphate = dihydroxyacetone phosphate [RHEA:18585]

Sub-pathway: pyruvate from D-glyceraldehyde 3-phosphate
Step 2 of 5: phosphoglycerate kinase (EC 2.7.2.3). Genes: pgk (FJR48_09625, A0A5P8P2L4)
  (2R)-3-phosphoglycerate + ATP = (2R)-3-phospho-glyceroyl phosphate + ADP [RHEA:14801]
Step 3 of 5: phosphoglycerate mutase (2,3-diphosphoglycerate-dependent) (EC 5.4.2.11); phosphoglycerate mutase (2,3-diphosphoglycerate-independent) (EC 5.4.2.12). Genes: gpmI (FJR48_08730, A0A5P8P2K7)
  (2R)-2-phosphoglycerate = (2R)-3-phosphoglycerate [RHEA:15901]
Step 4 of 5: phosphopyruvate hydratase (EC 4.2.1.11). Genes: eno (FJR48_00705, A0A5P8NY19)
  (2R)-2-phosphoglycerate = phosphoenolpyruvate + H2O [RHEA:10164]

Pathway: glycolysis (carbohydrate degradation) in Sulfurimonas lithotrophica.
